Organism: Aquilegia coerulea
Source: AcoeruleaCyc enzyme list, placed on PMN pathways by enzyme name (computationally predicted pathway/genome database)

Reaction steps:
1. L-glutamine + 2-oxoglutarate + NADH + H+ => 2 L-glutamate + NAD+ (EC 1.4.1.14)
   enzyme: glutamate synthase, encoded by Aqcoe5G459300, Aqcoe7G011100

Genes (2): Aqcoe5G459300, Aqcoe7G011100

Pathway name: L-glutamate biosynthesis IV

Identifier: GLUGLNSYN-PWY
Synonyms: L-glutamate biosynthesis from L-glutamine
Pathway class: L-glutamate Biosynthesis
Part of: ammonia assimilation cycle I
Linked pathways: L-glutamine -> L-glutamine biosynthesis I
Evidence in the reference record: author statement, computational

Summary (from the reference record of this pathway):
Glutamate synthase (glutamine-oxoglutarate aminotransferase, GOGAT) is an important enzyme involved in ammonia (nitrogen) assimilation. Arabidopsis, like many other plants, has both NADH-dependent and Ferredoxin-dependent GOGAT (Fd-GOGAT). The ferredoxin-dependent GOGAT is the predominant form found in Arabidopsis (glutamate biosynthesis V).
